# RNA biosynthesis > organelle machinery > RNA polymerase activities > plastid-encoded RNA polymerase (PEP) complex > regulatory co-factor components > component TAC18

Organism: Spirodela polyrhiza
Source: MapMan bin assignment (PLAZA 5.0)

Genes assigned to this bin (1):
- Spipo30G0010400

Identifier: 15.6.1.2.3.8
Parent bin: RNA biosynthesis > organelle machinery > RNA polymerase activities > plastid-encoded RNA polymerase (PEP) complex > regulatory co-factor components
